N(7)-methylguanine-tRNA biosynthesis in Empedobacter tilapiae

Class: tRNA modification. Proteins placed by automatic annotation (unreviewed entries).

Member: tRNA (guanine(46)-N(7))-methyltransferase (EC 2.1.1.33). Genes: trmB (E4J94_08970, A0A4Z1BAH5)
  guanosine(46) in tRNA + S-adenosyl-L-methionine = N(7)-methylguanosine(46) in tRNA + S-adenosyl-L-homocysteine [RHEA:42708]
